Peinf101Scf00755g05001 targets (part 3 of 3)
Petunia inflata, PlantRegMap

Method: promoter scan with the factor's binding motif, no further support

Genes with the motif in their promoter, continued:
Peinf101Scf01452g00014, Peinf101Scf01452g03025, Peinf101Scf01452g03026, Peinf101Scf01452g04008, Peinf101Scf01452g05004, Peinf101Scf01452g06002, Peinf101Scf01452g11033, Peinf101Scf01452g11036, Peinf101Scf01452g13033, Peinf101Scf01452g13036, Peinf101Scf01452g14036, Peinf101Scf01453g00004, Peinf101Scf01458g00002, Peinf101Scf01458g00031, Peinf101Scf01460g00001, Peinf101Scf01461g00016, Peinf101Scf01464g00025, Peinf101Scf01466g00004, Peinf101Scf01468g00003, Peinf101Scf01468g01019, Peinf101Scf01468g03039, Peinf101Scf01468g03041, Peinf101Scf01468g04009, Peinf101Scf01468g05020, Peinf101Scf01468g07023,
Peinf101Scf01468g07039, Peinf101Scf01468g09037, Peinf101Scf01468g09042, Peinf101Scf01468g09043, Peinf101Scf01470g03002, Peinf101Scf01475g00005, Peinf101Scf01482g01003, Peinf101Scf01482g02029, Peinf101Scf01482g02030, Peinf101Scf01482g02034, Peinf101Scf01482g03018, Peinf101Scf01482g03028, Peinf101Scf01482g04034, Peinf101Scf01482g04037, Peinf101Scf01482g05007, Peinf101Scf01482g08019, Peinf101Scf01482g09021, Peinf101Scf01482g09024, Peinf101Scf01482g11036, Peinf101Scf01482g12004, Peinf101Scf01482g14026, Peinf101Scf01482g14028, Peinf101Scf01482g14032, Peinf101Scf01482g15035, Peinf101Scf01502g02001,
Peinf101Scf01502g02014, Peinf101Scf01502g02019, Peinf101Scf01502g02021, Peinf101Scf01502g04020, Peinf101Scf01503g01016, Peinf101Scf01507g00012, Peinf101Scf01510g01019, Peinf101Scf01510g02007, Peinf101Scf01514g03019, Peinf101Scf01518g00018, Peinf101Scf01519g00005, Peinf101Scf01519g01012, Peinf101Scf01519g02005, Peinf101Scf01519g06018, Peinf101Scf01519t06001, Peinf101Scf01520g00002, Peinf101Scf01521g02003, Peinf101Scf01527g00002, Peinf101Scf01528g02023, Peinf101Scf01529t01001, Peinf101Scf01533g00004, Peinf101Scf01533g01032, Peinf101Scf01533g02038, Peinf101Scf01533g03002, Peinf101Scf01533g03054,
Peinf101Scf01533g04040, Peinf101Scf01533g05013, Peinf101Scf01533g05067, Peinf101Scf01533g05080, Peinf101Scf01533g05084, Peinf101Scf01533g05089, Peinf101Scf01538g01016, Peinf101Scf01543g00033, Peinf101Scf01546g00001, Peinf101Scf01550g01007, Peinf101Scf01556g00021, Peinf101Scf01556g01034, Peinf101Scf01556g01038, Peinf101Scf01556g02006, Peinf101Scf01556g02021, Peinf101Scf01556g03031, Peinf101Scf01556g03037, Peinf101Scf01556g04025, Peinf101Scf01556g05054, Peinf101Scf01556g08050, Peinf101Scf01556g09027, Peinf101Scf01556g09031, Peinf101Scf01556t03001, Peinf101Scf01556t09001, Peinf101Scf01563g02012,
Peinf101Scf01564g00019, Peinf101Scf01564g00020, Peinf101Scf01565g00004, Peinf101Scf01565g01001, Peinf101Scf01567g02010, Peinf101Scf01568g01024, Peinf101Scf01574g01001, Peinf101Scf01574g02002, Peinf101Scf01574g02005, Peinf101Scf01574g05007, Peinf101Scf01577g02005, Peinf101Scf01577g03001, Peinf101Scf01577g04002, Peinf101Scf01577g05001, Peinf101Scf01579g00007, Peinf101Scf01579g02004, Peinf101Scf01579g04026, Peinf101Scf01580g06042, Peinf101Scf01581g00014, Peinf101Scf01586g00001, Peinf101Scf01590g02003, Peinf101Scf01590g05015, Peinf101Scf01591g00001, Peinf101Scf01591g00008, Peinf101Scf01593g03015,
Peinf101Scf01593g04008, Peinf101Scf01595g01008, Peinf101Scf01595g08001, Peinf101Scf01595g08006, Peinf101Scf01595g10005, Peinf101Scf01602g04023, Peinf101Scf01604g00024, Peinf101Scf01605g01022, Peinf101Scf01605g01023, Peinf101Scf01605g06012, Peinf101Scf01605g07010, Peinf101Scf01605g09008, Peinf101Scf01611g02010, Peinf101Scf01611g02012, Peinf101Scf01611g04001, Peinf101Scf01614g01003, Peinf101Scf01614g01043, Peinf101Scf01614g01046, Peinf101Scf01617g01009, Peinf101Scf01617g01012, Peinf101Scf01617g01032, Peinf101Scf01619g00013, Peinf101Scf01619g00014, Peinf101Scf01619g00017, Peinf101Scf01622g00025,
Peinf101Scf01624g00001, Peinf101Scf01626g00002, Peinf101Scf01626g06014, Peinf101Scf01631g01048, Peinf101Scf01632g00029, Peinf101Scf01632g02016, Peinf101Scf01632g05003, Peinf101Scf01632g05020, Peinf101Scf01632g06042, Peinf101Scf01632g07012, Peinf101Scf01633g00022, Peinf101Scf01633g01001, Peinf101Scf01633g01004, Peinf101Scf01633g01027, Peinf101Scf01633g02002, Peinf101Scf01633g02005, Peinf101Scf01633g04003, Peinf101Scf01633g04036, Peinf101Scf01633g05021, Peinf101Scf01633g06039, Peinf101Scf01633g07003, Peinf101Scf01633g08028, Peinf101Scf01633g10042, Peinf101Scf01633g10044, Peinf101Scf01633g11008,
Peinf101Scf01633g11068, Peinf101Scf01642g01024, Peinf101Scf01642g02002, Peinf101Scf01642g02015, Peinf101Scf01645g01008, Peinf101Scf01645g01026, Peinf101Scf01645g01044, Peinf101Scf01648g02012, Peinf101Scf01648g04010, Peinf101Scf01648g06002, Peinf101Scf01648g06004, Peinf101Scf01652g00020, Peinf101Scf01659g01006, Peinf101Scf01666g04017, Peinf101Scf01671g00001, Peinf101Scf01673g00013, Peinf101Scf01674g02025, Peinf101Scf01688g02011, Peinf101Scf01688g02027, Peinf101Scf01689g00017, Peinf101Scf01694g00001, Peinf101Scf01697g00006, Peinf101Scf01706g01004, Peinf101Scf01706g01020, Peinf101Scf01707g00007,
Peinf101Scf01717g01007, Peinf101Scf01730g00030, Peinf101Scf01732g05009, Peinf101Scf01732g06004, Peinf101Scf01733g00012, Peinf101Scf01734g00022, Peinf101Scf01734g01030, Peinf101Scf01734g02004, Peinf101Scf01734g02028, Peinf101Scf01734g03013, Peinf101Scf01734g04039, Peinf101Scf01734g04041, Peinf101Scf01734g05019, Peinf101Scf01734g05023, Peinf101Scf01734g06057, Peinf101Scf01736g00008, Peinf101Scf01737g02018, Peinf101Scf01737g03010, Peinf101Scf01737g03037, Peinf101Scf01738g05008, Peinf101Scf01741g00015, Peinf101Scf01741g05005, Peinf101Scf01748g00005, Peinf101Scf01748g00012, Peinf101Scf01748g00023,
Peinf101Scf01751g03004, Peinf101Scf01760g02031, Peinf101Scf01767g01003, Peinf101Scf01767g01041, Peinf101Scf01767g01046, Peinf101Scf01767g01047, Peinf101Scf01767g01056, Peinf101Scf01768g00001, Peinf101Scf01768g00035, Peinf101Scf01772g02013, Peinf101Scf01772g02018, Peinf101Scf01775g00039, Peinf101Scf01775g01031, Peinf101Scf01775g02041, Peinf101Scf01775g04034, Peinf101Scf01775g06027, Peinf101Scf01775g09029, Peinf101Scf01777g01016, Peinf101Scf01783g00004, Peinf101Scf01784g02023, Peinf101Scf01786g00008, Peinf101Scf01786g04007, Peinf101Scf01786g04018, Peinf101Scf01786g06006, Peinf101Scf01786g06023,
Peinf101Scf01786g07021, Peinf101Scf01786g08026, Peinf101Scf01786g09056, Peinf101Scf01790g00004, Peinf101Scf01790g01038, Peinf101Scf01793g00007, Peinf101Scf01794g05031, Peinf101Scf01794g14018, Peinf101Scf01794g16003, Peinf101Scf01798g00004, Peinf101Scf01801g01019, Peinf101Scf01804g00021, Peinf101Scf01810g03014, Peinf101Scf01810g03015, Peinf101Scf01815g01003, Peinf101Scf01815g01014, Peinf101Scf01820g01005, Peinf101Scf01822g01028, Peinf101Scf01822g07002, Peinf101Scf01824g00005, Peinf101Scf01824g00006, Peinf101Scf01830g00014, Peinf101Scf01832g00006, Peinf101Scf01833g01006, Peinf101Scf01836g00014,
Peinf101Scf01836g03019, Peinf101Scf01836g09022, Peinf101Scf01836g09025, Peinf101Scf01838g00001, Peinf101Scf01843g00006, Peinf101Scf01844g01019, Peinf101Scf01844g05014, Peinf101Scf01844g05030, Peinf101Scf01844g07018, Peinf101Scf01848g00029, Peinf101Scf01848g00034, Peinf101Scf01849g01002, Peinf101Scf01850g00016, Peinf101Scf01850g01001, Peinf101Scf01850g02015, Peinf101Scf01851g00042, Peinf101Scf01853g02021, Peinf101Scf01853g03001, Peinf101Scf01853g03037, Peinf101Scf01853g07007, Peinf101Scf01853g07011, Peinf101Scf01853g07031, Peinf101Scf01854g01011, Peinf101Scf01857g02018, Peinf101Scf01860g00013,
Peinf101Scf01861g00011, Peinf101Scf01862g00021, Peinf101Scf01863g00014, Peinf101Scf01878g05017, Peinf101Scf01889g01044, Peinf101Scf01889g01046, Peinf101Scf01889g04008, Peinf101Scf01889g05015, Peinf101Scf01889g06029, Peinf101Scf01889g07050, Peinf101Scf01889g10003, Peinf101Scf01889g10035, Peinf101Scf01889g11005, Peinf101Scf01889g11042, Peinf101Scf01889g13003, Peinf101Scf01889g13044, Peinf101Scf01889g14023, Peinf101Scf01889g16045, Peinf101Scf01889g17009, Peinf101Scf01892g00011, Peinf101Scf01892g00017, Peinf101Scf01903g00016, Peinf101Scf01914g00021, Peinf101Scf01919g00008, Peinf101Scf01932g00003,
Peinf101Scf01933g01025, Peinf101Scf01933g01030, Peinf101Scf01933g04011, Peinf101Scf01933g06022, Peinf101Scf01933g06029, Peinf101Scf01934g00008, Peinf101Scf01938g03008, Peinf101Scf01939g00008, Peinf101Scf01940g00007, Peinf101Scf01941g01043, Peinf101Scf01945g09024, Peinf101Scf01958g00009, Peinf101Scf01961g01032, Peinf101Scf01962g00003, Peinf101Scf01969g00029, Peinf101Scf01969g01034, Peinf101Scf01969g02034, Peinf101Scf01969g02036, Peinf101Scf01969g03028, Peinf101Scf01969g06030, Peinf101Scf01976g01007, Peinf101Scf01980g00017, Peinf101Scf01981g00006, Peinf101Scf01981g00026, Peinf101Scf01985g03024,
Peinf101Scf01996g01038, Peinf101Scf01997g00005, Peinf101Scf01997g03024, Peinf101Scf01997g03032, Peinf101Scf02008g01024, Peinf101Scf02008g01039, Peinf101Scf02008g03021, Peinf101Scf02008g04022, Peinf101Scf02008g05008, Peinf101Scf02008g05040, Peinf101Scf02008g05046, Peinf101Scf02015g00023, Peinf101Scf02016g03037, Peinf101Scf02016g03042, Peinf101Scf02016g04030, Peinf101Scf02017g00017, Peinf101Scf02017g01042, Peinf101Scf02018g00012, Peinf101Scf02018g00018, Peinf101Scf02030g00009, Peinf101Scf02030g04015, Peinf101Scf02030g08046, Peinf101Scf02046g00011, Peinf101Scf02053g00008, Peinf101Scf02053g00016,
Peinf101Scf02073g00021, Peinf101Scf02073g01023, Peinf101Scf02075g00009, Peinf101Scf02087g00008, Peinf101Scf02087g00030, Peinf101Scf02092g00025, Peinf101Scf02092g02028, Peinf101Scf02093g03024, Peinf101Scf02095g01005, Peinf101Scf02099g00004, Peinf101Scf02102g00011, Peinf101Scf02105g00007, Peinf101Scf02105g01003, Peinf101Scf02107g02027, Peinf101Scf02107g02046, Peinf101Scf02107g02050, Peinf101Scf02122g00020, Peinf101Scf02122g01024, Peinf101Scf02123g00017, Peinf101Scf02131g00001, Peinf101Scf02137g00040, Peinf101Scf02137g00053, Peinf101Scf02137t00001, Peinf101Scf02138g03035, Peinf101Scf02138g03040,
Peinf101Scf02141g00038, Peinf101Scf02142g00018, Peinf101Scf02148g00001, Peinf101Scf02160g00007, Peinf101Scf02160g01015, Peinf101Scf02160g03025, Peinf101Scf02160g05012, Peinf101Scf02160g05047, Peinf101Scf02161g00044, Peinf101Scf02166g00009, Peinf101Scf02166g00022, Peinf101Scf02175g00006, Peinf101Scf02187g00007, Peinf101Scf02197g00004, Peinf101Scf02197g00006, Peinf101Scf02200g00008, Peinf101Scf02206g00009, Peinf101Scf02206g00012, Peinf101Scf02206g01007, Peinf101Scf02206g06008, Peinf101Scf02206g06026, Peinf101Scf02206g06030, Peinf101Scf02215g01028, Peinf101Scf02218g00004, Peinf101Scf02223g00017,
Peinf101Scf02234g00020, Peinf101Scf02235g08019, Peinf101Scf02239g00010, Peinf101Scf02240g00002, Peinf101Scf02242g01030, Peinf101Scf02242g02040, Peinf101Scf02246g00022, Peinf101Scf02246g01003, Peinf101Scf02246g01012, Peinf101Scf02246g02027, Peinf101Scf02256g00001, Peinf101Scf02258g00005, Peinf101Scf02259g00015, Peinf101Scf02263g04022, Peinf101Scf02269g00022, Peinf101Scf02269g00023, Peinf101Scf02272g00003, Peinf101Scf02272g00012, Peinf101Scf02279g02027, Peinf101Scf02279g02030, Peinf101Scf02279g03007, Peinf101Scf02279g03024, Peinf101Scf02279g03028, Peinf101Scf02279g04046, Peinf101Scf02279g04048,
Peinf101Scf02279t04001, Peinf101Scf02279t04002, Peinf101Scf02288g02005, Peinf101Scf02288g05012, Peinf101Scf02288g05013, Peinf101Scf02292g02003, Peinf101Scf02292g03003, Peinf101Scf02292g05001, Peinf101Scf02312g01029, Peinf101Scf02312g01035, Peinf101Scf02312g01055, Peinf101Scf02312g01058, Peinf101Scf02312g02030, Peinf101Scf02312g03017, Peinf101Scf02316g00001, Peinf101Scf02317g00066, Peinf101Scf02318g01025, Peinf101Scf02318g01035, Peinf101Scf02318g02027, Peinf101Scf02318g02060, Peinf101Scf02318g03047, Peinf101Scf02318g04024, Peinf101Scf02318g06041, Peinf101Scf02318g07037, Peinf101Scf02318g08037,
Peinf101Scf02318g11061, Peinf101Scf02318g11062, Peinf101Scf02318g11065, Peinf101Scf02321g00005, Peinf101Scf02326g03022, Peinf101Scf02326t03001, Peinf101Scf02332g00021, Peinf101Scf02332g00026, Peinf101Scf02332g02001, Peinf101Scf02332g04026, Peinf101Scf02339g00005, Peinf101Scf02339g01034, Peinf101Scf02339g02005, Peinf101Scf02339g02010, Peinf101Scf02339g04017, Peinf101Scf02339g09012, Peinf101Scf02339g10014, Peinf101Scf02347g01026, Peinf101Scf02353g01005, Peinf101Scf02353g01024, Peinf101Scf02360g01066, Peinf101Scf02361g00002, Peinf101Scf02361g01037, Peinf101Scf02365g00016, Peinf101Scf02365g00038,
Peinf101Scf02367g00008, Peinf101Scf02373g00004, Peinf101Scf02382g00003, Peinf101Scf02382g03057, Peinf101Scf02382g04041, Peinf101Scf02382g05036, Peinf101Scf02382g05059, Peinf101Scf02382g06021, Peinf101Scf02382g06022, Peinf101Scf02382g06036, Peinf101Scf02382g07040, Peinf101Scf02382g08004, Peinf101Scf02382g08035, Peinf101Scf02382g08047, Peinf101Scf02393g02016, Peinf101Scf02395g01018, Peinf101Scf02395g02007, Peinf101Scf02395g02050, Peinf101Scf02409g00028, Peinf101Scf02433g00010, Peinf101Scf02446g02028, Peinf101Scf02449g00001, Peinf101Scf02449g00009, Peinf101Scf02451g00001, Peinf101Scf02451g00023,
Peinf101Scf02457g00020, Peinf101Scf02466g00002, Peinf101Scf02470g00016, Peinf101Scf02470g01020, Peinf101Scf02476g00021, Peinf101Scf02476g00024, Peinf101Scf02480g00013, Peinf101Scf02481g00059, Peinf101Scf02484g00009, Peinf101Scf02485g01008, Peinf101Scf02496g00008, Peinf101Scf02502g03019, Peinf101Scf02502g03037, Peinf101Scf02506g00004, Peinf101Scf02506g00005, Peinf101Scf02506g00019, Peinf101Scf02507g00013, Peinf101Scf02507g00022, Peinf101Scf02507g00034, Peinf101Scf02513g00003, Peinf101Scf02514g00005, Peinf101Scf02522g00018, Peinf101Scf02544g00007, Peinf101Scf02545g00011, Peinf101Scf02563g00001,
Peinf101Scf02564g00005, Peinf101Scf02569g03020, Peinf101Scf02569g04007, Peinf101Scf02569g04023, Peinf101Scf02570g00006, Peinf101Scf02571g02006, Peinf101Scf02573g01018, Peinf101Scf02573g02023, Peinf101Scf02573g02027, Peinf101Scf02575g00010, Peinf101Scf02575g00011, Peinf101Scf02578g01005, Peinf101Scf02582g00004, Peinf101Scf02587g00024, Peinf101Scf02593g01009, Peinf101Scf02593g01036, Peinf101Scf02596g00011, Peinf101Scf02596g00033, Peinf101Scf02602g00008, Peinf101Scf02602g02017, Peinf101Scf02612g00004, Peinf101Scf02612g01006, Peinf101Scf02613g01007, Peinf101Scf02616g00012, Peinf101Scf02627g00015,
Peinf101Scf02631g03011, Peinf101Scf02631g05034, Peinf101Scf02635g00010, Peinf101Scf02647g01016, Peinf101Scf02652g00047, Peinf101Scf02652g00054, Peinf101Scf02652g00056, Peinf101Scf02653g00002, Peinf101Scf02661g00019, Peinf101Scf02664g00034, Peinf101Scf02665g01009, Peinf101Scf02682g00042, Peinf101Scf02689g01024, Peinf101Scf02692g00011, Peinf101Scf02695g01026, Peinf101Scf02695g02005, Peinf101Scf02695g02006, Peinf101Scf02695g02052, Peinf101Scf02695g02053, Peinf101Scf02698g00011, Peinf101Scf02701g01018, Peinf101Scf02707g00012, Peinf101Scf02707g00017, Peinf101Scf02707g00022, Peinf101Scf02707g00032,
Peinf101Scf02707g01029, Peinf101Scf02712g01016, Peinf101Scf02714g01039, Peinf101Scf02756g00030, Peinf101Scf02757g00005, Peinf101Scf02757g00030, Peinf101Scf02757g00034, Peinf101Scf02757g01042, Peinf101Scf02757g01047, Peinf101Scf02757g02045, Peinf101Scf02757g03064, Peinf101Scf02757g03065, Peinf101Scf02757g03072, Peinf101Scf02757g03074, Peinf101Scf02759g01003, Peinf101Scf02760g00025, Peinf101Scf02762g01016, Peinf101Scf02768g00004, Peinf101Scf02768g00020, Peinf101Scf02768g00022, Peinf101Scf02770g02012, Peinf101Scf02774g01021, Peinf101Scf02789g00002, Peinf101Scf02793g00017, Peinf101Scf02798g01006,
Peinf101Scf02808g00016, Peinf101Scf02809g00013, Peinf101Scf02809g02030, Peinf101Scf02818g00020, Peinf101Scf02876g00011, Peinf101Scf02876g00023, Peinf101Scf02876g00056, Peinf101Scf02877g01006, Peinf101Scf02877g01043, Peinf101Scf02877g01060, Peinf101Scf02892g00003, Peinf101Scf02892g00022, Peinf101Scf02892g00025, Peinf101Scf02918g01029, Peinf101Scf02918g01043, Peinf101Scf02920g00033, Peinf101Scf02920g01027, Peinf101Scf02920g02028, Peinf101Scf02920g02048, Peinf101Scf02920g02058, Peinf101Scf02920g02064, Peinf101Scf02929g00001, Peinf101Scf02933g00005, Peinf101Scf02935g00016, Peinf101Scf02936g00011,
Peinf101Scf02945g00001, Peinf101Scf02958g00002, Peinf101Scf02974g00005, Peinf101Scf02974g01024, Peinf101Scf02974g01026, Peinf101Scf02974g02029, Peinf101Scf02974g02033, Peinf101Scf02974g04008, Peinf101Scf02985g01004, Peinf101Scf02999g00003, Peinf101Scf03000g00008, Peinf101Scf03000g00025, Peinf101Scf03001g00011, Peinf101Scf03005g02013, Peinf101Scf03005g04006, Peinf101Scf03005g06010, Peinf101Scf03005g07049, Peinf101Scf03017g00023, Peinf101Scf03018g00008, Peinf101Scf03025g00022, Peinf101Scf03029g00018, Peinf101Scf03029g01025, Peinf101Scf03029g02021, Peinf101Scf03039g03004, Peinf101Scf03039g05011,
Peinf101Scf03039g06036, Peinf101Scf03039g06038, Peinf101Scf03041g00005, Peinf101Scf03050g00016, Peinf101Scf03051g00014, Peinf101Scf03051g01016, Peinf101Scf03068g00003, Peinf101Scf03068g00010, Peinf101Scf03069g02003, Peinf101Scf03069g02004, Peinf101Scf03069g02006, Peinf101Scf03069g02007, Peinf101Scf03074g00055, Peinf101Scf03078g00027, Peinf101Scf03097g00033, Peinf101Scf03112g00007, Peinf101Scf03119g00017, Peinf101Scf03123g00011, Peinf101Scf03124g00004, Peinf101Scf03145g01003, Peinf101Scf03145g02015, Peinf101Scf03171g00022, Peinf101Scf03171g00023, Peinf101Scf03171g01033, Peinf101Scf03171g04003,
Peinf101Scf03177g00012, Peinf101Scf03182g00019, Peinf101Scf03221g00019, Peinf101Scf03236g00010, Peinf101Scf03245g00016, Peinf101Scf03268g00006, Peinf101Scf03275g00003, Peinf101Scf03275g00006, Peinf101Scf03275g01009, Peinf101Scf03275g01030, Peinf101Scf03284g00003, Peinf101Scf03307g00032, Peinf101Scf03321g00004, Peinf101Scf03322g00010, Peinf101Scf03338g00007, Peinf101Scf03338g00008, Peinf101Scf03346g00001, Peinf101Scf03350g00007, Peinf101Scf03350g00011, Peinf101Scf03358g00019, Peinf101Scf03371g00023, Peinf101Scf03382g00006, Peinf101Scf03382g00052, Peinf101Scf03383g00006, Peinf101Scf03402g00016,
Peinf101Scf03408g00003, Peinf101Scf03422g00005, Peinf101Scf03436g00009, Peinf101Scf03443g01038, Peinf101Scf03443g01039, Peinf101Scf03446g00004, Peinf101Scf03452g00003, Peinf101Scf03456g00005, Peinf101Scf03457g00010, Peinf101Scf03519g00014, Peinf101Scf03525g01018, Peinf101Scf03525g01028, Peinf101Scf03526g00032, Peinf101Scf03526g01038, Peinf101Scf03526g02025, Peinf101Scf03526g04018, Peinf101Scf03526g04040, Peinf101Scf03526t00001, Peinf101Scf03531g00032, Peinf101Scf03538g00013, Peinf101Scf03538g01020, Peinf101Scf03546g00007, Peinf101Scf03546g00024, Peinf101Scf03555g01005, Peinf101Scf03556g00033,
Peinf101Scf03556g00037, Peinf101Scf03573g00016, Peinf101Scf03576g00008, Peinf101Scf03588g00029, Peinf101Scf03593g00011, Peinf101Scf03596g00019, Peinf101Scf03596g00023, Peinf101Scf03604g00019, Peinf101Scf03618g00005, Peinf101Scf03666g00016, Peinf101Scf03671g00012, Peinf101Scf03679g01004, Peinf101Scf03679g01030, Peinf101Scf03679g02003, Peinf101Scf03684g00016, Peinf101Scf03690g00013, Peinf101Scf03700g00035, Peinf101Scf03701g00009, Peinf101Scf03728g00004, Peinf101Scf03731g00034, Peinf101Scf03734g00005, Peinf101Scf03740t00004, Peinf101Scf03742g00007, Peinf101Scf03744g00028, Peinf101Scf03747g00012,
Peinf101Scf03747g01038, Peinf101Scf03752g00007, Peinf101Scf03768g00015, Peinf101Scf03806g00041, Peinf101Scf03816g00028, Peinf101Scf03850g00016, Peinf101Scf03850g00018, Peinf101Scf03852g00008, Peinf101Scf03887g00004, Peinf101Scf03898g00015, Peinf101Scf03917g00013, Peinf101Scf03920g00004, Peinf101Scf03933g00011, Peinf101Scf03971g00008, Peinf101Scf03979g00003, Peinf101Scf04004g00004, Peinf101Scf04011g00019, Peinf101Scf04011g00020, Peinf101Scf04017g00037, Peinf101Scf04017g01075, Peinf101Scf04055g00018, Peinf101Scf04072g01003, Peinf101Scf04090g00024, Peinf101Scf04098g00011, Peinf101Scf04103g00003,
Peinf101Scf04103g00072, Peinf101Scf04110g00013, Peinf101Scf04110g00018, Peinf101Scf04155g00011, Peinf101Scf04155g00014, Peinf101Scf04186g00003, Peinf101Scf04211g00004, Peinf101Scf04211g00006, Peinf101Scf04218g02020, Peinf101Scf04235g00025, Peinf101Scf04259g00001, Peinf101Scf04269g00014, Peinf101Scf04269g00026, Peinf101Scf04269g00035, Peinf101Scf04304g00021, Peinf101Scf04312g00018, Peinf101Scf04326g00003, Peinf101Scf04328g00016, Peinf101Scf04366g00009, Peinf101Scf04366g00016, Peinf101Scf04369g00017, Peinf101Scf04373g00024, Peinf101Scf04373g00033, Peinf101Scf04380g00034, Peinf101Scf04380g00048,
Peinf101Scf04394g00020, Peinf101Scf04394g00021, Peinf101Scf04399g01008, Peinf101Scf04403g00029, Peinf101Scf04403g01015, Peinf101Scf04403g03052, Peinf101Scf04403g03063, Peinf101Scf04403g03073, Peinf101Scf04403g03076, Peinf101Scf04495g00045, Peinf101Scf04503g00013, Peinf101Scf04519g00004, Peinf101Scf04519g02009, Peinf101Scf04526g00009, Peinf101Scf04560g00018, Peinf101Scf04561g00004, Peinf101Scf04561g00035, Peinf101Scf04562g00021, Peinf101Scf04562g00028, Peinf101Scf04585g00014, Peinf101Scf04624g00007, Peinf101Scf04640t00001, Peinf101Scf04680g00002, Peinf101Scf04686g00020, Peinf101Scf04740g00009,
Peinf101Scf04746g00008, Peinf101Scf04797g00005, Peinf101Scf04861g00004, Peinf101Scf04918g00007, Peinf101Scf04923g00002, Peinf101Scf04944g00010, Peinf101Scf04944g00014, Peinf101Scf04950g00003, Peinf101Scf05013g00009, Peinf101Scf05020g00038, Peinf101Scf05042g00001, Peinf101Scf05053g00004, Peinf101Scf05059g00019, Peinf101Scf05074g00001, Peinf101Scf05095g00009, Peinf101Scf05095g00025, Peinf101Scf05095g00026, Peinf101Scf05095g02047, Peinf101Scf05095g02048, Peinf101Scf05095t02002, Peinf101Scf05096g00020, Peinf101Scf05118g00002, Peinf101Scf05124g00006, Peinf101Scf05154g00002, Peinf101Scf05157g00021,
Peinf101Scf05168g00047, Peinf101Scf05168g00052, Peinf101Scf05168g00074, Peinf101Scf05179g00018, Peinf101Scf05181g00002, Peinf101Scf05184g00015, Peinf101Scf05229g00024, Peinf101Scf05229g00029, Peinf101Scf05251g00010, Peinf101Scf05251g00054, Peinf101Scf05251g00057, Peinf101Scf05251g00059, Peinf101Scf05269g00031, Peinf101Scf05269g00037, Peinf101Scf05293g00002, Peinf101Scf05294g00001, Peinf101Scf05318g00015, Peinf101Scf05332g00026, Peinf101Scf05352g00007, Peinf101Scf05410g00023, Peinf101Scf05420g00005, Peinf101Scf05424g00018, Peinf101Scf05488g00005, Peinf101Scf05495g00053, Peinf101Scf05543g00007,
Peinf101Scf05577g00034, Peinf101Scf05577g00074, Peinf101Scf05604g00011, Peinf101Scf05644g00010, Peinf101Scf05738g00028, Peinf101Scf05738g00029, Peinf101Scf05741g00003, Peinf101Scf05758g00002, Peinf101Scf05858g00007, Peinf101Scf05886g00001, Peinf101Scf05887g00010, Peinf101Scf05888g00038, Peinf101Scf05925g00004, Peinf101Scf05988g00012, Peinf101Scf05988g00014, Peinf101Scf06002g00009, Peinf101Scf06078g00004, Peinf101Scf06250g00011, Peinf101Scf06306g00013, Peinf101Scf06431t00001, Peinf101Scf06506g00037, Peinf101Scf06534g00010, Peinf101Scf06604g00003, Peinf101Scf06611g00010, Peinf101Scf06659g00003,
Peinf101Scf06747g00005, Peinf101Scf06747g00018, Peinf101Scf06810g00024, Peinf101Scf06814g01012, Peinf101Scf06840g00008, Peinf101Scf07151g00001, Peinf101Scf07153g00011, Peinf101Scf07165g00013, Peinf101Scf07173g00024, Peinf101Scf07173g00026, Peinf101Scf07181g00001, Peinf101Scf07184g00015, Peinf101Scf07196g00004, Peinf101Scf07239g00021, Peinf101Scf07265g00018, Peinf101Scf07321g00001, Peinf101Scf07326g00024, Peinf101Scf07353g00026, Peinf101Scf07373g00014, Peinf101Scf07386g00010, Peinf101Scf07386g00014, Peinf101Scf07418g00001, Peinf101Scf07418g00008, Peinf101Scf07426g00005, Peinf101Scf07445g00005,
Peinf101Scf07448g00010, Peinf101Scf07561g00011, Peinf101Scf07720g00003, Peinf101Scf07741g00009, Peinf101Scf07783g00003, Peinf101Scf07916g00002, Peinf101Scf07918g00006, Peinf101Scf07921g00009, Peinf101Scf07998g00004, Peinf101Scf08060g00006, Peinf101Scf08306g00020, Peinf101Scf08377g00004, Peinf101Scf08416g00008, Peinf101Scf08468g00004, Peinf101Scf08693g00010, Peinf101Scf08693g00026, Peinf101Scf08693g00027, Peinf101Scf08732g00006, Peinf101Scf08776g00017, Peinf101Scf08797g00004, Peinf101Scf08825g00006, Peinf101Scf08862g00002, Peinf101Scf08978g00002, Peinf101Scf08989g00005, Peinf101Scf09208g00002,
Peinf101Scf09248g00006, Peinf101Scf09323g00001, Peinf101Scf09434g00002, Peinf101Scf09438g00014, Peinf101Scf09533g00004, Peinf101Scf09649g00006, Peinf101Scf09831g00008, Peinf101Scf09847g00001, Peinf101Scf10045g00002, Peinf101Scf10063g00004, Peinf101Scf10366g00013, Peinf101Scf10864g00004, Peinf101Scf10870g00002, Peinf101Scf10927g00006, Peinf101Scf11072g00004, Peinf101Scf11201g00004, Peinf101Scf11228g00001, Peinf101Scf11271g00005, Peinf101Scf11273g00003, Peinf101Scf11578g00004, Peinf101Scf11821g00012, Peinf101Scf12361g00001, Peinf101Scf14024g00006, Peinf101Scf14309g00005, Peinf101Scf14309g00012,
Peinf101Scf14344g00001, Peinf101Scf14700g00004, Peinf101Scf15037g00001, Peinf101Scf15340g00004, Peinf101Scf15362t00001, Peinf101Scf16700g00004, Peinf101Scf16932g00001, Peinf101Scf17250g00001, Peinf101Scf17577g00004, Peinf101Scf18048g00001, Peinf101Scf18245g00003, Peinf101Scf19005g00004, Peinf101Scf19331g00003, Peinf101Scf19789g00001
